# Redox homeostasis > glutathione-based redox regulation > glutathione S-transferase activities

Organism: Oropetium thomaeum
Source: MapMan bin assignment (PLAZA 5.0)

Redox homeostasis > glutathione-based redox regulation > glutathione S-transferase activities > class zeta glutathione S-transferase (4):
Ot_Chr1_gn31671, Ot_Chr2_gn32645, Ot_Chr2_gn32646, Ot_Chr2_gn32647

Redox homeostasis > glutathione-based redox regulation > glutathione S-transferase activities > class theta glutathione S-transferase (1):
Ot_Chr4_g23634

Redox homeostasis > glutathione-based redox regulation > glutathione S-transferase activities > class tau glutathione S-transferase (30):
Ot_Chr1_g20933, Ot_Chr1_g21678, Ot_Chr1_g21679, Ot_Chr1_g27015, Ot_Chr1_gn31064, Ot_Chr1_gn31065, Ot_Chr1_gn31066, Ot_Chr1_gn31067, Ot_Chr1_gn31068, Ot_Chr1_gn31069, Ot_Chr1_gn31070, Ot_Chr1_gn31076, Ot_Chr2_g05632, Ot_Chr2_g15893, Ot_Chr2_g16294, Ot_Chr2_g17466, Ot_Chr2_g17563, Ot_Chr2_gn32883, Ot_Chr3_g09944, Ot_Chr3_g11528, Ot_Chr3_g23893, Ot_Chr3_g25068, Ot_Chr3_gn34439, Ot_Chr3_gn34445, Ot_Chr3_gn34446,
Ot_Chr4_g07789, Ot_Chr4_g08360, Ot_Chr5_g05089, Ot_Chr7_gn37817, Ot_Chr9_g13900

Redox homeostasis > glutathione-based redox regulation > glutathione S-transferase activities > class phi glutathione S-transferase (13):
Ot_Chr3_g12612 Ot_Chr2_g06497 Ot_Chr5_g15539 Ot_Chr3_g09875 Ot_Chr4_g08446 Ot_Chr5_gn36187 Ot_Chr9_g13807 Ot_Chr4_gn35313 Ot_Chr1_g11373 Ot_Chr6_gn37170 Ot_Chr4_g22664 Ot_Chr4_gn35314 Ot_Chr5_g15534

Redox homeostasis > glutathione-based redox regulation > glutathione S-transferase activities > class lambda glutathione S-transferase (4):
Ot_Chr2_g17219 Ot_Chr4_g00942 Ot_Chr4_g00943 Ot_Chr4_g00944

Redox homeostasis > glutathione-based redox regulation > glutathione S-transferase activities > class TCHQD glutathione S-transferase (1):
Ot_Chr6_g20859

Identifier: 10.3.3
Parent bin: Redox homeostasis > glutathione-based redox regulation
Child terms with annotated genes: Redox homeostasis > glutathione-based redox regulation > glutathione S-transferase activities > class zeta glutathione S-transferase (4); Redox homeostasis > glutathione-based redox regulation > glutathione S-transferase activities > class theta glutathione S-transferase (1); Redox homeostasis > glutathione-based redox regulation > glutathione S-transferase activities > class tau glutathione S-transferase (30); Redox homeostasis > glutathione-based redox regulation > glutathione S-transferase activities > class phi glutathione S-transferase (13); Redox homeostasis > glutathione-based redox regulation > glutathione S-transferase activities > class lambda glutathione S-transferase (4); Redox homeostasis > glutathione-based redox regulation > glutathione S-transferase activities > class TCHQD glutathione S-transferase (1)
